A KEGG organism pathway
Organism: Fopius arisanus (Eukaryotes > Animals > Insects > Hymenoptera)
Projected from a reference pathway through KEGG orthologs, so not all of it need apply to this organism.

## Reactions
* 2-Aminoethylphosphonate => CMP-2-aminoethylphosphonate. CTP + 2-Aminoethylphosphonate <=> Diphosphate + CMP-2-aminoethylphosphonate (R04247, EC 2.7.7.14). Catalysed by ethanolamine-phosphate cytidylyltransferase: Pect (105267610).
* CMP-2-aminoethylphosphonate => Diacylglyceryl-2-aminoethylphosphonate. CMP-2-aminoethylphosphonate + 1,2-Diacyl-sn-glycerol <=> CMP + Diacylglyceryl-2-aminoethylphosphonate (R04920, EC 2.7.8.1). Catalysed by ethanolaminephosphotransferase: 105274212; choline/ethanolamine phosphotransferase: bbc (105272267).
* N-Trimethyl-2-aminoethylphosphonate => CMP-N-trimethyl-2-aminoethylphosphonate. CTP + N-Trimethyl-2-aminoethylphosphonate <=> Diphosphate + CMP-N-trimethyl-2-aminoethylphosphonate (R02590, EC 2.7.7.15). Catalysed by choline-phosphate cytidylyltransferase: 105267292.
* CMP-N-trimethyl-2-aminoethylphosphonate => Diacylglyceryl-N-trimethyl-2-aminoethylphosphonate. CMP-N-trimethyl-2-aminoethylphosphonate + 1,2-Diacyl-sn-glycerol <=> CMP + Diacylglyceryl-N-trimethyl-2-aminoethylphosphonate (R04922, EC 2.7.8.2). Catalysed by choline/ethanolamine phosphotransferase: bbc.

Name of this pathway: Phosphonate and phosphinate metabolism - Fopius arisanus
KEGG pathway fas00440
Class: Metabolism > Metabolism of other amino acids
